Glycine, serine and threonine metabolism in unclassified Prevotella (metagenomic species pangenome msp_0257)
Subsystem of Gut microbiome atlas model msp_0257, a genome-scale metabolic model of unclassified Prevotella (metagenomic species pangenome msp_0257). It holds 23 reactions.
The model file names no subsystems; reactions are grouped by the subsystem or pathway that their identifiers have in BiGG, VMH, KEGG or MetaCyc, so a group may be only a fragment of its pathway.

1. Succinyl-CoA:glycine C-succinyl-transferase(decarboxylating), EC 2.3.1.29, 2.3.1.37
   CoA + L-2-Amino-acetoacetate => Acetyl-CoA + Glycine  (cytosol)

2. Glycine:2-oxoglutarate aminotransferase, EC 2.6.1.4
   2-Oxoglutarate + Glycine <=> L-Glutamate + Glyoxalate  (cytosol)

3. 3-Phosphoserine:2-oxoglutarate aminotransferase, EC 2.6.1.52
   2-Oxoglutarate + phosphoserine <=> L-Glutamate + 3-Phosphonooxypyruvate  (cytosol)

4. L-2,4-diaminobutyrate:2-oxoglutarate 4-aminotransferase, EC 2.6.1.76
   L-Glutamate + L-Aspartate4-semialdehyde <=> 2-Oxoglutarate + L-2,4-Diaminobutyrate  (cytosol)

5. L-2,4-diaminobutanoate carboxy-lyase, EC 4.1.1.86
   H+ + L-2,4-Diaminobutyrate => CO2 + 1,3-Propanediamine  (cytosol)

6. 3-Phospho-D-glycerate:NAD+ 2-oxidoreductase, EC 1.1.1.95
   NADH + H+ + 3-Phosphonooxypyruvate => NAD + 3-Phosphoglycerate  (cytosol)

7. L-Serine:glyoxylate aminotransferase, EC 2.6.1.45
   Glyoxalate + L-Serine <=> Glycine + Hydroxypyruvate  (cytosol)

8. L-Threonine acetaldehyde-lyase, EC 4.1.2.5
   Glycine + Acetaldehyde => L-Threonine  (cytosol)

9. L-threonine ammonia-lyase, EC 4.3.1.19
   L-Threonine => NH3 + 2-Oxobutyrate  (cytosol)

10. 5,10-Methylenetetrahydrofolate:glycine hydroxymethyltransferase, EC 2.1.2.1
   H2O + Glycine + 5-10-Methylenetetrahydrofolate <=> L-Serine + Tetrahydrofolate  (cytosol)

11. L-serine ammonia-lyase, EC 4.2.1.13, 4.3.1.15, 4.3.1.17, 4.3.1.19
   L-Serine => NH3 + Pyruvate  (cytosol)

12. L-Serine:pyruvate aminotransferase, EC 2.6.1.51
   Pyruvate + L-Serine <=> L-Alanine + Hydroxypyruvate  (cytosol)

13. L-Serine hydro-lyase (adding indoleglycerol-phosphate), EC 4.2.1.20
   L-Serine + Indoleglycerol phosphate => H2O + L-Tryptophan + Glyceraldehyde3-phosphate  (cytosol)

14. CDPdiacylglycerol:L-serine 3-O-phosphatidyltransferase, EC 2.7.8.8
   L-Serine + CDP-diacylglycerol => CMP + H+ + ps_BS  (cytosol)

15. glycine:lipoylprotein oxidoreductase (decarboxylating and, EC 1.4.4.2
   Glycine + H+ + Lipoylprotein => CO2 + S-Aminomethyldihydrolipoylprotein  (cytosol)

16. ATP:L-aspartate 4-phosphotransferase, EC 2.7.2.4
   ATP + L-Aspartate + H+ <=> ADP + 4-Phospho-L-aspartate  (cytosol)

17. L-Aspartate-4-semialdehyde:NADP+ oxidoreductase (phosphorylating), EC 1.2.1.11
   NADP + Phosphate + L-Aspartate4-semialdehyde <=> NADPH + 4-Phospho-L-aspartate  (cytosol)

18. L-O-Phosphoserine phosphohydrolase, EC 3.1.3.3
   H2O + phosphoserine => Phosphate + L-Serine + H+  (cytosol)

19. L-Threonine:NAD+ oxidoreductase, EC 1.1.1.103
   NADH + H+ + L-2-Amino-acetoacetate => NAD + L-Threonine  (cytosol)

20. O-Phospho-L-homoserine phospho-lyase (adding water), EC 4.2.3.1, 4.2.99.2
   H2O + O-Phospho-L-homoserine => Phosphate + H+ + L-Threonine  (cytosol)

21. L-Homoserine:NAD+ oxidoreductase, EC 1.1.1.3
   NADH + H+ + L-Aspartate4-semialdehyde => NAD + L-Homoserine  (cytosol)

22. L-Homoserine:NADP+ oxidoreductase, EC 1.1.1.3
   NADPH + H+ + L-Aspartate4-semialdehyde => NADP + L-Homoserine  (cytosol)

23. L-Allothreonine acetaldehyde-lyase, EC 4.1.2.5
   L-Allothreonine => Glycine + Acetaldehyde  (cytosol)